Organism: Tranquillimonas rosea. Proteins placed by automatic annotation (unreviewed entries).

Sub-pathway: sn-glycerol 3-phosphate from glycerol
Step 1 of 1: glycerol kinase (EC 2.7.1.30). Genes: glpK (SAMN04490244_101543, A0A1H9QAZ4)
  glycerol + ATP = sn-glycerol 3-phosphate + ADP + H(+) [RHEA:21644]

Pathway: glycerol degradation via glycerol kinase pathway (polyol metabolism) in Tranquillimonas rosea.
